Organism: Paraburkholderia piptadeniae. Proteins placed by automatic annotation (unreviewed entries).

Sub-pathway: 5-phospho-alpha-D-ribose 1-diphosphate from D-ribose 5-phosphate (route I)
Step 1 of 1: ribose-phosphate diphosphokinase (EC 2.7.6.1). Genes: prs (BN2476_230169, A0A1N7RX59)
  D-ribose 5-phosphate + ATP = 5-phospho-alpha-D-ribose 1-diphosphate + AMP + H(+) [RHEA:15609]

Sub-pathway: 5-phospho-alpha-D-ribose 1-diphosphate from D-ribose 5-phosphate (route II)
Step 3 of 3: ribose 1,5-bisphosphate phosphokinase (EC 2.7.4.23). Genes: phnN (BN2476_260013, A0A1N7S0Y3)
  alpha-D-ribose 1,5-bisphosphate + ATP = 5-phospho-alpha-D-ribose 1-diphosphate + ADP [RHEA:20109]

Pathway: 5-phospho-alpha-D-ribose 1-diphosphate biosynthesis (metabolic intermediate biosynthesis) in Paraburkholderia piptadeniae.
